Organism: Homo sapiens
Evidence: text mining, prediction, high-throughput screens or automatic expansion of pathway diagrams; not curated as such by hand

Text-mined or predicted regulation:
- Transcription factors without a cited paper, each regulates transcription of [this gene product]: CEBPA, CTCF, EGR1, ETS1, FOS, GATA2, SOX2, STAT1 [PAZAR, DoRothEA confidence D]; CXXC4 [ReMap, DoRothEA confidence D]; RFX5 [ENCODE-proximal, HOCOMOCO, ReMap, DoRothEA confidence C]

Intercellular roles and location: extracellular, intracellular, ligand, secreted

Target: CDNF
Identifier: Q49AH0
Protein name: Cerebral dopamine neurotrophic factor